Organism: Kineococcus radiotolerans SRS30216 ATCC BAA-149, genome GCF_000017305.1 (Actinomycetota); 5 of 37 orthologous groups of one pathway present.

- MltE, Lytic murein transglycosylase or regulatory protein (may contain LysM/invasin domain), includes type III secretion system proteins IagB/IpgF/YsaH (COG0741): KRAD_RS02775 (WP_011981720.1, 368 aa), KRAD_RS17840 (WP_012087047.1, 390 aa)
- SctL, Flagellar biosynthesis/Type III secretion system stator protein FliH/YscL/OrgB/HrpE, SctL family (COG1317): KRAD_RS02790 (WP_011981723.1, 259 aa)
- SctN, Flagellar biosynthesis/Type III secretion system ATPase FliI/YscN/InvC/EscN, SctN family (COG1157): KRAD_RS02785 (WP_011981722.1, 453 aa)
- SctQ, Flagellar biosynthesis/Type III secretion system protein FliN/YscQ/SpaO/HrcQ, SctQ family (COG1886): KRAD_RS02730 (WP_011981711.1, 249 aa)
- YopM, Type III secretion system effector YopM, contains leucine-rich repeats (COG4886): KRAD_RS22565 (WP_012088037.1, 291 aa)
Not found in this genome: FlgN (COG3418), LcrH (COG6021), LcrQ (COG6030), SctA (COG6009), SctB (COG6010), SctD (COG6011), SctE (COG5613), SctF (COG6012), SctG (COG3126), SctI (COG6013), SctJ (COG4669), SctK (COG6014), SctO (COG6015), SctP (COG6016), SctR (COG4790), SctS (COG4794), SctT (COG4791), SctU (COG4792), SctV (COG4789), SctW (COG6017), SycN (COG6023), TyeA (COG6024), YlqH (COG2257), YopE (COG6025), YopH (COG5599), YopP (COG6026), YopR (COG6028), YopT (COG6029), YscB (COG6020), YscE (COG6019), YscG (COG6018), YscX (COG6022)

Pathway or system: Type III secretion system.
